Organism: Petrotoga sibirica. Proteins placed by automatic annotation (unreviewed entries).

Sub-pathway: L-tryptophan from chorismate
Step 2 of 5: anthranilate phosphoribosyltransferase (EC 2.4.2.18). Genes: trpD (C8D74_103113, A0A4R8EVH9)
  N-(5-phospho-beta-D-ribosyl)anthranilate + diphosphate = 5-phospho-alpha-D-ribose 1-diphosphate + anthranilate [RHEA:11768]
Step 3 of 5: phosphoribosylanthranilate isomerase (EC 5.3.1.24). Genes: trpF (C8D74_103115, A0A4R8EZY2)
  N-(5-phospho-beta-D-ribosyl)anthranilate = 1-(2-carboxyphenylamino)-1-deoxy-D-ribulose 5-phosphate [RHEA:21540]
Step 4 of 5: indole-3-glycerol-phosphate synthase (EC 4.1.1.48). Genes: trpC (C8D74_103114, A0A4R8F1Q9)
  1-(2-carboxyphenylamino)-1-deoxy-D-ribulose 5-phosphate + H(+) = (1S,2R)-1-C-(indol-3-yl)glycerol 3-phosphate + CO2 + H2O [RHEA:23476]
Step 5 of 5: tryptophan synthase (EC 4.2.1.20). Genes: trpA (C8D74_103117, A0A4R8EV02), trpB (C8D74_103116, A0A4R8EVG3)
  (1S,2R)-1-C-(indol-3-yl)glycerol 3-phosphate + L-serine = D-glyceraldehyde 3-phosphate + L-tryptophan + H2O [RHEA:10532]

Pathway: L-tryptophan biosynthesis (amino-acid biosynthesis) in Petrotoga sibirica.
